Type II secretion/Type IV pili in Acetilactobacillus jinshanensis HSLZ-75

Genome GCF_004359375.1 (Bacilli); 4 of 27 orthologous groups present.

- GspE, Type II secretion system/type IV pilus assembly ATPase GspE/PulE/PilB (COG2804): ELX58_RS06335 (WP_162614670.1, 298 aa)
- GspF, Type II secretion system/type IV pilus membrane platform protein GspF/PulF/PilC (COG1459): ELX58_RS06330 (WP_133442281.1, 345 aa)
- GspO, Type II secretion system/type IV prepilin peptidase GspO/PulO/PilD (COG2165): ELX58_RS06310 (WP_133442277.1, 141 aa), ELX58_RS06320 (WP_133442279.1, 142 aa)
- PilF, Type IV pilus assembly pilotin PilF, contains TPR repeats (COG3063): ELX58_RS02355 (WP_133441569.1, 419 aa)
Not found in this genome: EpsS (COG6003), FimT (COG4970), GspC (COG3031), GspD (COG1450), GspL (COG4972), GspM (COG3166), GspN (COG6001), GspO (COG1989), GspS (COG6002), ComE (COG4796), PulJ (COG4795), PilO (COG3167), FimV (COG3170), PilA (COG4969), PilE (COG4968), PilJ (COG6004), PilT (COG2805), PilV (COG4967), PilW (COG4966), PilX (COG4726), PilY1 (COG3419), PilX2 (COG6006), PilY2 (COG6005)
